One subsystem of AGORA2 Brachybacterium paraconglomeratum LC44, a genome-scale metabolic model of Brachybacterium paraconglomeratum LC44, version 2.01: 10 reactions and 12 genes.

- 2 ATP + L-glutamine + H2O + Bicarbonate => 2 ADP + Carbamoyl phosphate + L-glutamate + 2 H+ + phosphate in the cytosol. Carbamoyl-Phosphate Synthase (Glutamine-Hydrolysing) (EC 6.3.5.5), encoded by 1064537.3.1553_4.peg or 1064537.3.1554_1.peg.
- L-aspartate + Carbamoyl phosphate => N-Carbamoyl-L-aspartate + H+ + phosphate in the cytosol. aspartate carbamoyltransferase (EC 2.1.3.2), encoded by 1064537.3.1550_5.peg.
- (S)-dihydroorotate + H2O <=> N-Carbamoyl-L-aspartate + H+ in the cytosol. Dihydroorotase (EC 3.5.2.3), encoded by 1064537.3.1551_6.peg.
- ATP + L-glutamine + H2O + UTP => ADP + CTP + L-glutamate + 2 H+ + phosphate in the cytosol. CTP Synthase (Glutamine) (EC 6.3.4.2), encoded by 1064537.3.3327_19.peg.
- (S)-dihydroorotate + Ubiquinone-8 => Orotate + Ubiquinol-8 in the cytosol. dihydoorotic acid dehydrogenase (quinone8) (EC 1.3.5.2), encoded by 1064537.3.2541_7.peg.
- Orotate + 5-Phospho-alpha-D-ribose 1-diphosphate => Orotidine 5-phosphate + Diphosphate in the cytosol. Orotidine-5-phosphate pyrophosphate phosphoribosyltransferase (EC 2.4.2.10), encoded by 1064537.3.434_13.peg.
- H+ + Orotidine 5-phosphate => CO2 + UMP in the cytosol. Orotidine-5-Phosphate Decarboxylase (EC 4.1.1.23), encoded by 1064537.3.1555_14.peg.
- (S)-dihydroorotate + Menaquinone 8 => Menaquinol 8 + Orotate in the cytosol. dihydroorotic acid (menaquinone-8) (EC 1.3.5.2), encoded by 1064537.3.2541_7.peg.
- GTP + Thymidine => dTMP + GDP + H+ in the cytosol. thymidine kinase GTPThymidine (EC 2.7.1.21), no gene assigned.
- alpha-D-Ribose 5-phosphate + uracil <=> H2O + Pseudouridine 5-phosphate in the cytosol. yUMP synthetase (EC 4.2.1.70), encoded by (g.23654.CDS.1857 and g.23654.CDS.2310) or (g.23654.CDS.2761 and unknown genes and g.23654.CDS.2866 and unknown gene).

Genes: 1064537.3.1550_5.peg, 1064537.3.1553_4.peg, 1064537.3.1554_1.peg, 1064537.3.3327_19.peg, 1064537.3.2541_7.peg, 1064537.3.1551_6.peg, 1064537.3.1555_14.peg, 1064537.3.434_13.peg, g.23654.CDS.1857, g.23654.CDS.2310, g.23654.CDS.2761, g.23654.CDS.2866

Subsystem: Pyrimidine synthesis